MapMan bin: 3 > 1 > 4 > 1 > 1
Species: Solanum tuberosum
Database: MapMan bin assignment (Mercator4 v7, UniTato)
Identifier: 3.1.4.1.1
Parent bin: Carbohydrate metabolism > sucrose metabolism > degradation > invertase activities

Genes assigned to this bin (7):
Soltu.DM.03G036480, Soltu.DM.06G021110, Soltu.DM.06G021120, Soltu.DM.09G002890, Soltu.DM.10G021970, Soltu.DM.10G025030, Soltu.DM.10G025040
